Glutathione metabolism - Gymnodinialimonas ceratoperidinii
KEGG pathway gce00480
Organism: Gymnodinialimonas ceratoperidinii (Prokaryotes > Bacteria > Alphaproteobacteria > Gymnodinialimonas)
Genes are placed on KEGG's reference pathway by orthology. The organism may not use every step.
Class: Metabolism > Metabolism of other amino acids

Glutathione biosynthesis, glutamate => glutathione (module M00118, complete in this genome):
Step 1: L-Glutamate => gamma-L-Glutamyl-L-cysteine. ATP + L-Glutamate + L-Cysteine <=> ADP + Orthophosphate + gamma-L-Glutamyl-L-cysteine (R00894, EC 6.3.2.2). Catalysed by glutamate---cysteine ligase: KYE46_03540; glutamate---cysteine ligase / carboxylate-amine ligase: KYE46_12095.
Step 2: gamma-L-Glutamyl-L-cysteine => Glutathione. ATP + gamma-L-Glutamyl-L-cysteine + Glycine <=> ADP + Orthophosphate + Glutathione (R00497, EC 6.3.2.3). Catalysed by glutathione synthase: gshB (KYE46_04520).

Further reactions:
- 5-Oxoproline => L-Glutamate. ATP + 5-Oxoproline + 2 H2O <=> ADP + Orthophosphate + L-Glutamate (R00251, EC 3.5.2.9). Catalysed by 5-oxoprolinase (ATP-hydrolysing): KYE46_11600.
- NADPH + Glutathione disulfide => NADP+ + Glutathione. 2 Glutathione + NADP+ <=> Glutathione disulfide + NADPH + H+ (R00115, EC 1.8.1.7). Catalysed by glutathione reductase (NADPH): gor (KYE46_06765).
- Glutathione => Cys-Gly + L-Glutamate. Glutathione + H2O <=> Cys-Gly + L-Glutamate (R00494, EC 3.4.19.13). Catalysed by gamma-glutamyltranspeptidase / glutathione hydrolase: KYE46_02640.
- Cys-Gly => Glycine + L-Cysteine. Cys-Gly + H2O <=> L-Cysteine + Glycine (R00899, EC 3.4.11.1, 3.4.11.2). Catalysed by leucyl aminopeptidase: KYE46_01480, KYE46_12560; aminopeptidase N: pepN (KYE46_12265).
- Glutathione + L-Amino acid => (5-L-Glutamyl)-L-amino acid + Cys-Gly. Glutathione + L-Amino acid <=> Cys-Gly + (5-L-Glutamyl)-L-amino acid (R01262, EC 2.3.2.2). Catalysed by gamma-glutamyltranspeptidase / glutathione hydrolase: KYE46_02640.
- RX + Glutathione => R-S-Glutathione. RX + Glutathione <=> Halide + R-S-Glutathione (R03522, EC 2.5.1.18). Catalysed by glutathione S-transferase: KYE46_00725, KYE46_02070, KYE46_02215, KYE46_04530, KYE46_07530, KYE46_07615, KYE46_07650, KYE46_14885.
- R-S-Glutathione => R-S-Cysteinylglycine + L-Glutamate. R-S-Glutathione + H2O <=> R-S-Cysteinylglycine + L-Glutamate (R03916, EC 2.3.2.2). Catalysed by gamma-glutamyltranspeptidase / glutathione hydrolase: KYE46_02640.
- R-S-Cysteinylglycine => S-Substituted L-cysteine + Glycine. R-S-Cysteinylglycine + H2O <=> S-Substituted L-cysteine + Glycine (R04951, EC 3.4.11.1, 3.4.11.2). Catalysed by leucyl aminopeptidase: KYE46_01480, KYE46_12560; aminopeptidase N: pepN.
- Glutathione <=> Cys-Gly + 5-Oxoproline (R11861, EC 4.3.2.7). Catalysed by glutathione-specific gamma-glutamylcyclotransferase: KYE46_15310.
- Glutathione => Glutathione disulfide. 2 Glutathione + ROOH <=> Glutathione disulfide + H2O + ROH (R12578, EC 1.11.1.27). Catalysed by glutaredoxin/glutathione-dependent peroxiredoxin: KYE46_00555.
- NADP+ => NADPH. Isocitrate + NADP+ <=> 2-Oxoglutarate + CO2 + NADPH + H+ (R00267, EC 1.1.1.42). Catalysed by isocitrate dehydrogenase: KYE46_10695, KYE46_10700.
- NADP+ => NADPH. 6-Phospho-D-gluconate + NADP+ <=> D-Ribulose 5-phosphate + CO2 + NADPH + H+ (R01528, EC 1.1.1.44). Catalysed by 6-phosphogluconate dehydrogenase: gndA (KYE46_06375).
- NADP+ => NADPH. beta-D-Glucose 6-phosphate + NADP+ <=> D-Glucono-1,5-lactone 6-phosphate + NADPH + H+ (R02736, EC 1.1.1.363, 1.1.1.49). Catalysed by glucose-6-phosphate 1-dehydrogenase: zwf (KYE46_11830).
- L-Ornithine => Putrescine. L-Ornithine <=> Putrescine + CO2 (R00670, EC 4.1.1.17). Catalysed by ornithine decarboxylase: KYE46_04160.
- Putrescine => Spermidine. S-Adenosylmethioninamine + Putrescine <=> 5'-Methylthioadenosine + Spermidine (R01920, EC 2.5.1.16). Catalysed by spermidine synthase: KYE46_04420.
- Cadaverine => Aminopropylcadaverine. S-Adenosylmethioninamine + Cadaverine <=> 5'-Methylthioadenosine + Aminopropylcadaverine (R08359, EC 2.5.1.16). Catalysed by spermidine synthase: KYE46_04420.

Modules complete in this genome:
- Glutathione biosynthesis, glutamate => glutathione (M00118)
